Pathway: Carbapenem biosynthesis - Paraburkholderia phytofirmans PsJN
KEGG pathway bpy00332
Organism: Paraburkholderia phytofirmans PsJN (Prokaryotes > Bacteria > Betaproteobacteria > Paraburkholderia)
Projected from a reference pathway through KEGG orthologs, so not all of it need apply to this organism.
Class: Metabolism > Biosynthesis of other secondary metabolites

Carbapenems are broad-spectrum beta-lactam antibiotics, which are often considered as the antibiotics of last resort. A naturally occurring carbapenem, thienamycin, was first discovered in Streptomyces cattleya. This diagram shows how a simple carbapenem, carbapenem-3-carboxylate, is synthesized from malonyl-CoA and pyrroline-5-carboxylate. For structurally complex carbapenems, such as thienamycin, olivanic acid, epi-thienamycin and carbapenems of the OA-6129 group, uncertainty remains about the mechanism and timing for the inversion of the C-5 carbapenam bridgehead, the desaturation of the C-2/C-3 bond and the attachment of the C-2 and C-6 side chains.

Reactions
- L-Glutamate => L-Glutamyl 5-phosphate. ATP + L-Glutamate <=> ADP + L-Glutamyl 5-phosphate (R00239, EC 2.7.2.11). Catalysed by glutamate 5-kinase: Bphyt_3446.
- L-Glutamyl 5-phosphate => L-Glutamate 5-semialdehyde. L-Glutamate 5-semialdehyde + Orthophosphate + NADP+ <=> L-Glutamyl 5-phosphate + NADPH + H+ (R03313, EC 1.2.1.41). Catalysed by glutamate-5-semialdehyde dehydrogenase: Bphyt_3377.

Compounds on the reference map, across all species
CoA; L-Glutamate; Malonyl-CoA; L-Cysteine; L-Proline; Pantetheine; Pantetheine 4'-phosphate; L-Glutamate 5-semialdehyde; L-Glutamyl 5-phosphate; (S)-1-Pyrroline-5-carboxylate; Thienamycin; (5R)-Carbapen-2-em-3-carboxylate; Epithienamycin E; (2S,5S)-trans-Carboxymethylproline; (3S,5S)-Carbapenam-3-carboxylic acid; 8-Dehydroxythienamycin; Northienamycin; OA-6129 B1; OA-6129 B2; N-Acetylthienamycin; Epithienamycin F; OA-6129 A; OA-6129 C; MM 4550; Deacetylepithienamycin F; C20817; C20818; C20819; 2,3-Dihydrothienamycin; C20821; C20822; C20823

Related pathways
- Arginine and proline metabolism
